Organism: Tepidanaerobacter syntrophicus. Proteins placed by automatic annotation (unreviewed entries).

Member: glycerol-3-phosphate dehydrogenase [NAD(P)(+)] (EC 1.1.1.94); glycerol-3-phosphate dehydrogenase (NAD(+)) (EC 1.1.1.8). Genes: gpsA (TSYNT_812, A0A0U9HN20)
  sn-glycerol 3-phosphate + NAD(+) = dihydroxyacetone phosphate + NADH + H(+) [RHEA:11092]
  sn-glycerol 3-phosphate + NADP(+) = dihydroxyacetone phosphate + NADPH + H(+) [RHEA:11096]

Pathway: glycerophospholipid metabolism (membrane lipid metabolism) in Tepidanaerobacter syntrophicus.
